Klebsiella pneumoniae KPHS1249

Carbohydrate-active enzymes of this genome, by CAZy family (locus or protein name [GenBank protein]).
Taxonomy ID: 573
Lineage: cellular organisms; Bacteria; Pseudomonadati; Pseudomonadota; Gammaproteobacteria; Enterobacterales; Enterobacteriaceae; Klebsiella; complex; Klebsiella pneumoniae
Glycoside Hydrolases (GH) in 63 proteins; GlycosylTransferases (GT) in 48 proteins; Polysaccharide Lyases (PL) in 1 proteins; Carbohydrate Esterases (CE) in 5 proteins; Carbohydrate-Binding Modules (CBM) in 15 proteins

GH1
  C5Z24_11590 [AVK67049.1]
  C5Z24_09855 [AVK66735.1]
  C5Z24_22615 [AVK69063.1]
  C5Z24_08485 [AVK66474.1]
  C5Z24_12890 [AVK67284.1]
  C5Z24_08905 [AVK66553.1]
  C5Z24_16735 [AVK67970.1]
  C5Z24_09765 [AVK66718.1]
GH2
  C5Z24_18600 (LacZ) [AVK68314.1]
  C5Z24_19785 [AVK68537.1]
GH3
  C5Z24_21235 [AVK68809.1]
  C5Z24_12925 [AVK67290.1]
  C5Z24_10350 [AVK66823.1]
GH4
  C5Z24_04920 [AVK65815.1]
  C5Z24_04525 [AVK65740.1]
  C5Z24_02345 [AVK65356.1]
  C5Z24_01640 [AVK69872.1]
  C5Z24_19895 [AVK68554.1]
  C5Z24_18170 [AVK68235.1]
  C5Z24_20280 [AVK68627.1]
GH5+CBM35
  C5Z24_09760 [AVK66717.1]
GH8
  C5Z24_05640 [AVK65944.1]
  C5Z24_05600 [AVK65938.1]
GH13
  C5Z24_17375 [AVK68089.1]
  C5Z24_05335 [AVK65890.1]
  C5Z24_14310 [AVK67531.1]
  C5Z24_01630 (TreC) [AVK65226.1]
GH18
  C5Z24_20450 [AVK68660.1]
GH19
  C5Z24_10545 [AVK66860.1]
GH23
  C5Z24_14935 [AVK67645.1]
  C5Z24_02655 [AVK65414.1]
  C5Z24_08210 [AVK66420.1]
  C5Z24_11020 [AVK66945.1]
  C5Z24_00325 [AVK69860.1]
GH23+CBM50+CBM50
  C5Z24_26105 [AVK69692.1]
GH24
  C5Z24_20895 [AVK68747.1]
GH31
  C5Z24_04910 [AVK65813.1]
  C5Z24_22590 [AVK69058.1]
GH32
  C5Z24_08845 [AVK69926.1]
  C5Z24_24455 [AVK69389.1]
GH36
  C5Z24_03925 [AVK65632.1]
GH37
  C5Z24_05710 (TreF) [AVK65957.1]
  C5Z24_14945 (TreA) [AVK67647.1]
GH42
  C5Z24_25020 [AVK69491.1]
GH43
  C5Z24_26695 [AVK69794.1]
GH43+CBM91
  C5Z24_01020 [AVK65119.1]
  C5Z24_08090 [AVK66401.1]
GH53
  C5Z24_25025 [AVK69492.1]
GH77
  C5Z24_06140 [AVK66041.1]
GH102
  C5Z24_09270 [AVK66623.1]
GH103
  C5Z24_09940 [AVK66752.1]
GH105
  C5Z24_14475 [AVK67561.1]
GH186
  C5Z24_21455 (MdoG) [AVK68850.1]
  C5Z24_16825 (MdoD) [AVK67987.1]
GHnc
  C5Z24_13785 [AVK67440.1]
  C5Z24_05345 [AVK65891.1]
  C5Z24_01180 [AVK65146.1]
  C5Z24_21280 [AVK70036.1]
GT1
  C5Z24_14085 [AVK67494.1]
GT2
  C5Z24_05145 [AVK65856.1]
  C5Z24_05630 (BcsA) [AVK65943.1]
  C5Z24_02295 (PgaC) [AVK65347.1]
  C5Z24_21450 [AVK68849.1]
  C5Z24_05210 [AVK65867.1]
  C5Z24_05835 [AVK65980.1]
  C5Z24_19755 [AVK68531.1]
  C5Z24_13350 [AVK67363.1]
  C5Z24_13360 [AVK67365.1]
  C5Z24_05135 [AVK65854.1]
  C5Z24_13370 [AVK67367.1]
  C5Z24_05580 (BcsA) [AVK65934.1]
GT4
  C5Z24_13290 [AVK67353.1]
  C5Z24_05150 [AVK65857.1]
  C5Z24_13265 [AVK67349.1]
  C5Z24_05155 [AVK65858.1]
  C5Z24_13355 [AVK67364.1]
GT4+GT2
  C5Z24_01040 [AVK65122.1]
GT5
  C5Z24_06095 [AVK66032.1]
GT9
  C5Z24_05190 [AVK65863.1]
  C5Z24_20550 [AVK68680.1]
  C5Z24_05160 (RfaQ) [AVK65859.1]
  C5Z24_05170 (fragment) [AVK69900.1]
  C5Z24_05185 [AVK65862.1]
GT19
  C5Z24_26265 [AVK69713.1]
GT20
  C5Z24_14460 [AVK67558.1]
GT26
  C5Z24_03435 [AVK65545.1]
GT28
  C5Z24_26795 (MurG) [AVK69814.1]
GT30
  C5Z24_05140 [AVK65855.1]
GT35
  C5Z24_21810 [AVK68916.1]
  C5Z24_06135 [AVK66040.1]
  C5Z24_06100 [AVK66033.1]
GT51
  C5Z24_07055 [AVK66209.1]
  C5Z24_26425 (MrcB) [AVK69744.1]
  C5Z24_11190 [AVK66977.1]
  C5Z24_06235 [AVK66058.1]
GT56
  C5Z24_03445 [AVK65547.1]
GT73
  C5Z24_05180 [AVK65861.1]
GT83
  C5Z24_05850 [AVK65983.1]
GT111+GT8
  C5Z24_13340 [AVK67361.1]
GT119
  C5Z24_26800 [AVK69815.1]
  C5Z24_23590 [AVK69228.1]
GT120
  C5Z24_03440 [AVK65546.1]
GT121
  C5Z24_05175 [AVK69901.1]
  C5Z24_13260 [AVK67348.1]
PL22
  C5Z24_08820 [AVK66537.1]
CE4
  C5Z24_17665 (PuuE) [AVK68144.1]
CE4+GH153
  C5Z24_02290 [AVK69878.1]
CE8
  C5Z24_22940 [AVK69125.1]
CE9
  C5Z24_23420 [AVK69204.1]
CE11
  C5Z24_26765 (LpxC) [AVK69808.1]
CBM34+GH13
  C5Z24_25470 [AVK69578.1]
CBM41+CBM48+GH13
  C5Z24_26450 [AVK69748.1]
CBM48+GH13
  C5Z24_06080 [AVK66029.1]
  C5Z24_06085 [AVK66030.1]
CBM50
  C5Z24_18000 [AVK68205.1]
  C5Z24_14565 [AVK67579.1]
  C5Z24_09590 [AVK66685.1]
  C5Z24_08560 [AVK66489.1]
CBM50+CBM50
  C5Z24_19655 [AVK68512.1]
  C5Z24_19640 [AVK68510.1]